Dimethylallyl diphosphate biosynthesis in Kiloniella spongiae

Class: Isoprenoid biosynthesis. Proteins placed by automatic annotation (unreviewed entries).

Sub-pathway: dimethylallyl diphosphate from (2E)-4-hydroxy-3-methylbutenyl diphosphate
Step 1 of 1: 4-hydroxy-3-methylbut-2-enyl diphosphate reductase (EC 1.17.7.4). Genes: ispH (WH96_01940, A0A0H2MND2)
  isopentenyl diphosphate + 2 oxidized [2Fe-2S]-[ferredoxin] + H2O = (2E)-4-hydroxy-3-methylbut-2-enyl diphosphate + 2 reduced [2Fe-2S]-[ferredoxin] + 2 H(+) [RHEA:24488]
  dimethylallyl diphosphate + 2 oxidized [2Fe-2S]-[ferredoxin] + H2O = (2E)-4-hydroxy-3-methylbut-2-enyl diphosphate + 2 reduced [2Fe-2S]-[ferredoxin] + 2 H(+) [RHEA:24825]
